Proline degradation in Advenella kashmirensis WT001

Genome GCF_000219915.2 (Betaproteobacteria); 1 of 2 orthologous groups present.

- AdhE, Succinate-semialdehyde dehydrogenase (COG1012; EC 1.2.1.16): TKWG_RS01045 (WP_014749028.1, 507 aa), TKWG_RS06080 (WP_014750002.1, 481 aa), TKWG_RS06100 (WP_014750006.1, 497 aa), TKWG_RS18005 (WP_014752202.1, 493 aa), TKWG_RS18600 (WP_014752314.1, 508 aa), TKWG_RS19080 (WP_014752406.1, 489 aa), TKWG_RS19625 (WP_014752515.1, 477 aa)
Not found in this genome: PutA (COG0506)
